Organism: Hordeum vulgare
Source: MapMan bin assignment (PLAZA 5.0)

Genes assigned to this bin (1):
- Horvu_MOREX_4H01G305900

MapMan bin: Cellular respiration > oxidative phosphorylation > NADH dehydrogenase complex > non-core modules > alpha subcomplex > component NDUFA8
Identifier: 2.4.1.4.1.7
Parent bin: Cellular respiration > oxidative phosphorylation > NADH dehydrogenase complex > non-core modules > alpha subcomplex
